Organism: Populus trichocarpa
Source: MapMan bin assignment (PLAZA 5.0)

Genes assigned to this bin (3):
- LOC7473260 (rRNA 2'-O-methyltransferase fibrillarin 1)
- LOC7474066 (rRNA 2'-O-methyltransferase fibrillarin 1)
- LOC7484920 (rRNA 2'-O-methyltransferase fibrillarin 1)

MapMan bin: Protein biosynthesis > ribosome biogenesis > rRNA biosynthesis > post-transcriptional rRNA modification > methylation > C/D small nucleolar ribonucleoprotein (snoRNP) rRNA methylation complex > methyltransferase component Nop1/fibrillarin
Identifier: 17.1.1.2.1.5.1
Parent bin: Protein biosynthesis > ribosome biogenesis > rRNA biosynthesis > post-transcriptional rRNA modification > methylation > C/D small nucleolar ribonucleoprotein (snoRNP) rRNA methylation complex
